# Solute transport > porins > outer membrane porin (OEP21)

Organism: Triticum aestivum
Source: MapMan bin assignment (PLAZA 5.0)

Genes assigned to this bin (3):
- TraesCS6B03G1301200
- LOC123146377 (outer envelope pore protein 21, chloroplastic)
- LOC123129232 (outer envelope pore protein 21, chloroplastic)

Identifier: 24.4.2
Parent bin: Solute transport > porins
